Oxidoreductases: acting on a peroxide as acceptor (EC 1.11) in the metabolic network rhea_ENCCU of Encephalitozoon cuniculi (strain GB-M1) (Microsporidian parasite)

- phospholipid-hydroperoxide glutathione peroxidase: a hydroxy polyunsaturated fatty acid + glutathione disulfide + H2O <=> a hydroperoxy polyunsaturated fatty acid + 2 glutathione [generic compartment 1]. Genes: ECU02_0440. EC 1.11.1.12
- thioredoxin-dependent peroxiredoxin: [thioredoxin]-dithiol + a hydroperoxide <=> [thioredoxin]-disulfide + an alcohol + H2O [generic compartment 1]. Genes: ECU03_1190. EC 1.11.1.24
